ABC transporters - Bacillus paranthracis
KEGG pathway bpan02010
Organism: Bacillus paranthracis (Prokaryotes > Bacteria > Bacilli > Bacillus)
Genes are placed on KEGG's reference pathway by orthology. The organism may not use every step.
Only part of this genome's gene assignments is listed here.
Class: Environmental Information Processing > Membrane transport

[Interactions and regulation (reference wiring, genes placed by orthology)]
  Orthophosphate is linked to the complex of pstB + pstA + pstC (relation type not given).
  Orthophosphoric monoester is linked to the complex of phnC + phnE + NLJ82_17485 [phnD] (relation type not given).
  L-Aspartate/L-Glutamate/L-Glutamine is linked to the complex of glnH + NLJ82_03435 [peb1B] (relation type not given).
  Hemine is linked to NLJ82_15275 [hrtA] (relation type not given).
  Spermidine/Putrescine is linked to the complex of potA + potB + potC + potD (relation type not given).
  Molybdate is linked to the complex of modB + modA (relation type not given).
  L-Arginine/L-Lysine/L-Histidine is linked to NLJ82_20195 [artR] (relation type not given).
  Maltose/Maltodextrin is linked to ugpC (relation type not given).
  Betaine/Choline/L-Proline is linked to the complex of NLJ82_13105 [proW] + NLJ82_13115 [proX] (relation type not given).
  Galactose oligosaccharide/Cyclomaltodextrin/Maltodextrin is linked to the complex of ugpC + malD + malC (relation type not given).
  L-Valine/L-Leucine/L-Isoleucine is linked to NLJ82_09555 [livM] (relation type not given).
  Melibiose/Raffinose/Isomaltotriose is linked to ugpC (relation type not given).
  Mannitol/D-Sorbitol is linked to ugpC (relation type not given).
  Sucrose/Maltose/alpha,alpha-Trehalose is linked to ugpC (relation type not given).
  Oligopeptide is linked to NLJ82_01145 [oppA] (relation type not given).
  N-Acetyl-D-glucosamine is linked to NLJ82_09890 [ngcG] (relation type not given).
  Cellobiose is linked to ugpC (relation type not given).
  alpha-1,5-L-Arabinobiose/alpha-1,5-L-Arabinotriose/alpha-1,5-L-Arabinotetraose is linked to ugpC (relation type not given).
  Chitobiose is linked to ugpC (relation type not given).
  D-Glucose/D-Mannose is linked to ugpC (relation type not given).
  Zinc cation is linked to the complex of NLJ82_20825 [znuC] + NLJ82_10045 [znuA]/NLJ82_27510 [znuA] (relation type not given).
  AI-2/D-Ribose/D-Xylose is linked to rbsB (relation type not given).
  AI-2 is linked to the complex of NLJ82_13965 [lsrD] + lsrB (relation type not given).
  sn-Glycerol 3-phosphate is linked to ugpC (relation type not given).

[Genes]
  NLJ82_09555: branched-chain amino acid ABC transporter permease [K01998]
  NLJ82_13105: proline/glycine betaine ABC transporter permease [K02001]
  NLJ82_13115: glycine betaine ABC transporter substrate-binding protein [K02002]
  modB (NLJ82_01175): molybdate transport system permease protein [K02018]
  modA (NLJ82_01180): molybdate transport system substrate-binding protein [K02020]
  pstB (NLJ82_20760): phosphate transport system ATP-binding protein [K02036; EC 7.3.2.1]
  pstC (NLJ82_03820): phosphate transport system permease protein [K02037]
  pstC (NLJ82_20770): phosphate transport system permease protein [K02037]
  pstA (NLJ82_03825): phosphate transport system permease protein [K02038]
  pstA (NLJ82_20765): phosphate transport system permease protein [K02038]
  phnC (NLJ82_17480): phosphonate transport system ATP-binding protein [K02041; EC 7.3.2.2]
  phnE (NLJ82_17470): phosphonate transport system permease protein [K02042]
  phnE (NLJ82_17475): phosphonate transport system permease protein [K02042]
  NLJ82_17485: phosphate/phosphite/phosphonate ABC transporter substrate-binding protein [K02044]
  ugpC (NLJ82_03065): sn-glycerol 3-phosphate transport system ATP-binding protein [K05816; EC 7.6.2.10]
  rbsD (NLJ82_03560): D-ribose pyranase [K06726; EC 5.4.99.62]
  ftsX (NLJ82_25505): cell division transport system permease protein [K09811]
  ftsE (NLJ82_25510): cell division transport system ATP-binding protein [K09812]
  NLJ82_15275: ABC transporter ATP-binding protein [K09814; EC 7.6.2.-]
  NLJ82_10045: metal ABC transporter substrate-binding protein [K09815]
  NLJ82_27510: metal ABC transporter substrate-binding protein [K09815]
  NLJ82_20825: metal ABC transporter ATP-binding protein [K09817; EC 7.2.2.20]
  glnH (NLJ82_03430): aspartate/glutamate/glutamine transport system substrate-binding protein [K10039]
  NLJ82_03435: amino acid ABC transporter permease [K10040]
  ugpC (NLJ82_09865): multiple sugar transport system ATP-binding protein [K10112; EC 7.5.2.-]
  ugpC (NLJ82_19505): multiple sugar transport system ATP-binding protein [K10112; EC 7.5.2.-]
  NLJ82_09890: carbohydrate ABC transporter permease [K10202]
  rbsB (NLJ82_03575): ribose ABC transporter substrate-binding protein RbsB [K10439]
  lsrB (NLJ82_13960): AI-2 transport system substrate-binding protein [K10555]
  NLJ82_13965: autoinducer 2 import system permease LsrD [K10557]
  potD (NLJ82_06725): spermidine/putrescine transport system substrate-binding protein [K11069]
  potC (NLJ82_06720): spermidine/putrescine transport system permease protein [K11070]
  potB (NLJ82_06715): spermidine/putrescine transport system permease protein [K11071]
  potA (NLJ82_06710): spermidine/putrescine transport system ATP-binding protein [K11072; EC 7.6.2.11]
  NLJ82_01145: peptide ABC transporter substrate-binding protein [K15580]
  malC (NLJ82_19485): arabinogalactan oligomer / maltooligosaccharide transport system permease protein [K15771]
  malD (NLJ82_19480): arabinogalactan oligomer / maltooligosaccharide transport system permease protein [K15772]
  cydC (NLJ82_09605): ATP-binding cassette, subfamily C, bacterial CydC [K16012]
  cydD (NLJ82_09600): ATP-binding cassette, subfamily C, bacterial CydD [K16013]
  abc-f (NLJ82_12335): macrolide transport system ATP-binding/permease protein [K18231]
  NLJ82_17450: ABC transporter transmembrane domain-containing protein [K18889]
  NLJ82_20195: amino acid ABC transporter ATP-binding protein [K23060; EC 7.4.2.1]
